Ubiquinone biosynthesis in Legionella rubrilucens

Class: Cofactor biosynthesis. Proteins placed by automatic annotation (unreviewed entries).

Member: 4-hydroxybenzoate polyprenyltransferase (EC 2.5.1.39). Genes: ubiA (Lrub_0565, A0A0W0XY18)
  all-trans-octaprenyl diphosphate + 4-hydroxybenzoate = 4-hydroxy-3-(all-trans-octaprenyl)benzoate + diphosphate [RHEA:27782]
Member: 2-methoxy-6-polyprenyl-1,4-benzoquinol methylase (EC 2.1.1.201); demethylmenaquinone methyltransferase (EC 2.1.1.163). Genes: ubiE (Lrub_2752, A0A0W0XNH3)
  a 2-methoxy-6-(all-trans-polyprenyl)benzene-1,4-diol + S-adenosyl-L-methionine = a 5-methoxy-2-methyl-3-(all-trans-polyprenyl)benzene-1,4-diol + S-adenosyl-L-homocysteine + H(+) [RHEA:28286]
  a 2-demethylmenaquinol + S-adenosyl-L-methionine = a menaquinol + S-adenosyl-L-homocysteine + H(+) [RHEA:42640]
Member: 3-demethylubiquinol 3-O-methyltransferase (EC 2.1.1.64); 2-polyprenyl-6-hydroxyphenol methylase (EC 2.1.1.222). Genes: ubiG_1 (Lrub_0111, A0A0W0Y751)
  a 3-demethylubiquinol + S-adenosyl-L-methionine = a ubiquinol + S-adenosyl-L-homocysteine + H(+) [RHEA:44380]
  a 3-(all-trans-polyprenyl)benzene-1,2-diol + S-adenosyl-L-methionine = a 2-methoxy-6-(all-trans-polyprenyl)phenol + S-adenosyl-L-homocysteine + H(+) [RHEA:31411]
Member: 3-demethoxyubiquinol 3-hydroxylase (EC 1.14.99.60). Genes: coq7 (Lrub_2703, A0A0W0XNA7)
  a 5-methoxy-2-methyl-3-(all-trans-polyprenyl)benzene-1,4-diol + AH2 + O2 = a 3-demethylubiquinol + A + H2O [RHEA:50908]
Other members. Genes: ubiB (Lrub_2750, A0A0W0XMK5), ubiH_2 (Lrub_2720, A0A0W0XND8), ubiH_1 (Lrub_2719, A0A0W0XNF6), ubiJ (Lrub_2751, A0A0W0XNI5), ubiK (Lrub_1984, A0A0W0XRH4)
